Organism: Anhinga anhinga. Proteins placed by automatic annotation (unreviewed entries).

Other members. Genes: Pisd (ANHANH_R05465, A0A851Q4H9), Pcyt2 (ANHANH_R07427, A0A851QDV8)

Pathway: phosphatidylethanolamine biosynthesis (phospholipid metabolism) in Anhinga anhinga.
